Organism: Mucilaginibacter ginsenosidivorax. Proteins placed by automatic annotation (unreviewed entries).

Sub-pathway: 3-deoxy-D-manno-octulosonate from D-ribulose 5-phosphate
Step 2 of 3: 3-deoxy-8-phosphooctulonate synthase (EC 2.5.1.55). Genes: FSB76_29845 (A0A5B8W7S4)
  D-arabinose 5-phosphate + phosphoenolpyruvate + H2O = 3-deoxy-alpha-D-manno-2-octulosonate-8-phosphate + phosphate [RHEA:14053]

Pathway: 3-deoxy-D-manno-octulosonate biosynthesis (carbohydrate biosynthesis) in Mucilaginibacter ginsenosidivorax.
